Cagra.4849s0004 targets
Capsella grandiflora, PlantRegMap

Method: promoter motif matches that lie in conserved elements or pass the FunTFBS conservation filter

Targets with a functional binding site (FunTFBS) (19):
Cagra.2897s0020, Cagra.7254s0018, Cagra.2438s0015, Cagra.2129s0015, Cagra.2622s0047, Cagra.0154s0031, Cagra.1195s0021, Cagra.1961s0064, Cagra.1642s0099, Cagra.1961s0042, Cagra.5641s0012, Cagra.1305s0023, Cagra.0993s0081, Cagra.4091s0001, Cagra.1777s0027, Cagra.0248s0037, Cagra.0255s0017, Cagra.1062s0048, Cagra.6207s0002

Targets with a motif in a conserved element (54):
Cagra.0027s0005, Cagra.0050s0021, Cagra.0084s0028, Cagra.0084s0087, Cagra.0084s0088, Cagra.0133s0007, Cagra.0133s0008, Cagra.0157s0007, Cagra.0239s0059, Cagra.0342s0026, Cagra.0342s0036, Cagra.0427s0010, Cagra.0542s0031, Cagra.0558s0010, Cagra.0812s0027, Cagra.0839s0006, Cagra.0909s0012, Cagra.0926s0013, Cagra.0932s0006, Cagra.1080s0011, Cagra.12117s0009, Cagra.1226s0001, Cagra.14026s0004, Cagra.15036s0035, Cagra.15036s0042,
Cagra.1642s0051, Cagra.1671s0273, Cagra.1671s0274, Cagra.1681s0013, Cagra.1695s0011, Cagra.1757s0023, Cagra.1968s0002, Cagra.1968s0088, Cagra.2098s0045, Cagra.2098s0069, Cagra.21883s0004, Cagra.2243s0003, Cagra.2495s0015, Cagra.2519s0019, Cagra.2692s0005, Cagra.3055s0010, Cagra.3432s0008, Cagra.3474s0024, Cagra.3706s0061, Cagra.4085s0001, Cagra.4290s0007, Cagra.5120s0003, Cagra.5641s0041, Cagra.5647s0050, Cagra.5742s0012,
Cagra.6186s0001, Cagra.6197s0005, Cagra.6943s0020, Cagra.7053s0020
